# Lipid metabolism > glycerolipid biosynthesis > phosphatidylethanolamine > mitochondrial phosphatidylserine decarboxylation pathway > membrane juxtaposition-dependent route

Organism: Miscanthus sinensis
Source: MapMan bin assignment (PLAZA 5.0)

Lipid metabolism > glycerolipid biosynthesis > phosphatidylethanolamine > mitochondrial phosphatidylserine decarboxylation pathway > membrane juxtaposition-dependent route > MICOS complex (7):
- Misin02G352000
- Misin06G031900
- Misin01G013600
- Misin11G228300
- Misin16G010800
- Misin01G346400
- Misin12G242100

Identifier: 5.2.4.3.2
Parent bin: Lipid metabolism > glycerolipid biosynthesis > phosphatidylethanolamine > mitochondrial phosphatidylserine decarboxylation pathway
Child terms with annotated genes: Lipid metabolism > glycerolipid biosynthesis > phosphatidylethanolamine > mitochondrial phosphatidylserine decarboxylation pathway > membrane juxtaposition-dependent route > MICOS complex (7)
